Oxidative phosphorylation - Bacillus weihaiensis
KEGG pathway bwh00190
Organism: Bacillus weihaiensis (Prokaryotes > Bacteria > Bacilli > Bacillus)
Projected from a reference pathway through KEGG orthologs, so not all of it need apply to this organism.
Class: Metabolism > Energy metabolism

[Reactions]
- Succinate + Quinone => Fumarate + Hydroquinone. Quinone + Succinate <=> Hydroquinone + Fumarate (R02164, EC 1.3.5.1). Catalysed by succinate dehydrogenase flavoprotein subunit: A9C19_05020; succinate dehydrogenase iron-sulfur subunit: A9C19_05025; succinate dehydrogenase cytochrome b subunit: A9C19_05015.

[Other genes on the map]
- A9C19_03100: NADH dehydrogenase [K03885; EC 1.6.5.9]
- A9C19_03020: NADH dehydrogenase [K03885; EC 1.6.5.9]
- A9C19_07570: menaquinol-cytochrome C reductase [K03886; EC 7.1.1.8]
- A9C19_07575: cytochrome b6 [K03887; EC 7.1.1.8]
- A9C19_07580: cytochrome C oxidase Cbb3 [K03888; EC 7.1.1.8]
- A9C19_11835: protoheme IX farnesyltransferase [K02257; EC 2.5.1.141]
- A9C19_11815: cytochrome c oxidase subunit IVB [K02277; EC 7.1.1.9]
- A9C19_11820: cytochrome B oxidoreductase [K02276; EC 7.1.1.9]
- A9C19_11825: cytochrome c oxidase subunit I [K02274; EC 7.1.1.9]
- A9C19_11830: cytochrome c oxidase subunit II [K02275; EC 7.1.1.9]
- A9C19_11840: heme A synthase [K02259; EC 1.17.99.9]
- A9C19_00245: cytochrome aa3 quinol oxidase subunit IV [K02829; EC 7.1.1.5]
- A9C19_00240: cytochrome aa3 quinol oxidase subunit III [K02828; EC 7.1.1.5]
- A9C19_00235: cytochrome aa3 quinol oxidase subunit I [K02827; EC 7.1.1.5]
- A9C19_00230: cytochrome aa3 quinol oxidase subunit II [K02826; EC 7.1.1.5]
- A9C19_04050: cytochrome D ubiquinol oxidase subunit I [K00425; EC 7.1.1.7]
- A9C19_04045: hypothetical protein [K00426; EC 7.1.1.7]
- A9C19_00750: F0F1 ATP synthase subunit alpha [K02111; EC 7.1.2.2, 7.2.2.1]
- A9C19_00760: F0F1 ATP synthase subunit beta [K02112; EC 7.1.2.2, 7.2.2.1]
- A9C19_00755: F0F1 ATP synthase subunit gamma [K02115]
- A9C19_00745: ATP synthase F1 subunit delta [K02113]
- A9C19_00765: F0F1 ATP synthase subunit epsilon [K02114]
- A9C19_00730: F0F1 ATP synthase subunit A [K02108]
- A9C19_00740: ATP synthase F0 subunit B [K02109]
- A9C19_00735: F0F1 ATP synthase subunit C [K02110]
- A9C19_03570: manganese-dependent inorganic pyrophosphatase [K15986; EC 3.6.1.1]
- A9C19_02100: pyrophosphatase [K06019; EC 3.6.1.1]
- A9C19_12390: RNA degradosome polyphosphate kinase [K00937; EC 2.7.4.1]

[Modules complete in this genome]
- Cytochrome bc1 complex respiratory unit (M00151)
- Cytochrome c oxidase, prokaryotes (M00155)
- Cytochrome aa3-600 menaquinol oxidase (M00416)
- F-type ATPase, prokaryotes and chloroplasts (M00157)
